Organism: Candidatus Jidaibacter acanthamoebae. Proteins placed by automatic annotation (unreviewed entries).

Member: tRNA-guanosine(34) preQ1 transglycosylase (EC 2.4.2.29). Genes: tgt_2 (NF27_DT01580, A0A0C1QIN9)
  7-aminomethyl-7-carbaguanine + guanosine(34) in tRNA = 7-aminomethyl-7-carbaguanosine(34) in tRNA + guanine [RHEA:24104]

Pathway: tRNA-queuosine biosynthesis (trna modification) in Candidatus Jidaibacter acanthamoebae.
